Pathway: Novobiocin biosynthesis - Alkalihalophilus pseudofirmus
KEGG pathway bpf00401
Organism: Alkalihalophilus pseudofirmus (Prokaryotes > Bacteria > Bacilli > Alkalihalophilus)
Derived from the reference map by orthology, which does not show that the pathway is active here.
Class: Metabolism > Biosynthesis of other secondary metabolites

Reactions
- L-Tyrosine <=> 3-(4-Hydroxyphenyl)pyruvate. L-Tyrosine + 2-Oxoglutarate <=> 3-(4-Hydroxyphenyl)pyruvate + L-Glutamate (R00734, EC 2.6.1.1, 2.6.1.9). Catalysed by aspartate aminotransferase: aspB (BpOF4_15650); histidinol-phosphate aminotransferase: hisH (BpOF4_15485); aspartate aminotransferase: aat (BpOF4_18775).
- Prephenate => 3-(4-Hydroxyphenyl)pyruvate. Prephenate + NAD+ <=> 3-(4-Hydroxyphenyl)pyruvate + CO2 + NADH + H+ (R01728, EC 1.3.1.12). Catalysed by prephenate dehydrogenase: tyrA (BpOF4_15490).
